glycerol degradation I

Organism: Oryza punctata
Source: OpunctataCyc enzyme list, placed on PMN pathways by enzyme name (computationally predicted pathway/genome database)

Identifier: PWY-4261
Pathway class: Glycerol Degradation
Linked pathways: glycerone phosphate -> gluconeogenesis I -> Glycolysis
Evidence in the reference record: experimental

Summary (from the reference record of this pathway):
In higher plants, the primary seed storage reserve is triacylglycerol. During seed germination, triacylglycerol is broken down to fatty acids and glycerol. Fatty acids are converted to sucrose via glyoxylate cycle to support seedling growth. Radio tracer experiments have also demonstrated that glycerol can be converted to sucrose as well. The contribution of carbon stored as glycerol is relatively small, being estimated of 5% of the total carbon. Two possible routes of glycerol catabolism have been proposed. In the first pathway, glycerol is phosphorylated to glycerol-3-phosphate by glycerol kinase, and then converted to dihydroxyacetone phosphate by glycerol-3-phosphate dehydrogenase. In the second pathway, glycerol is coverted to dihydroxyacetone by NAD-dependent glycerol dehydrogenase, and then phosphorylated to dihydroxyacetone phosphate by dihydroxyacetone kinase. The assertion of the first pathway, not the second pathway, in plants is supported by the following evidence: glycerol kinase and glycerol-3-phosphate dehydrogenase activities are detected in germinating seeds, whereas NAD-dependent glycerol dehydrogenase activity is not; the highest expression of the glycerol kinase and the FAD-dependent glycerol-3-phosphate dehydrogenase genes are detected during seed germination; the glycerol kinase mutant, gli1, of Arabidopsis is disrupted in glycerol catabolism and accumulates glycerol. It is worth noting that, in addition to the mitochondrial FAD-dependent glycerol-3-phosphate dehydrogenase, plants also have cytosolic and plastidial NAD-dependent glycerol-3-phosphate dehydrogenase that can convert glycerol-3-phosphate to dihydroxyacetone phosphate. But the NAD-dependent glycerol-3-phosphate dehydrogenase is unlikely to be involved in glycerol degradation since the equilibrium constant favors the synthesis of glycerol-3-phosphate. The product of glycerol degradation, dihydroxyacetone phosphate, can be converted to sugars via gluconeogenesis.

Reaction steps:
1. glycerol [out] => glycerol [in] (TRANS-RXN-131; location: inner membrane (sensu Gram-negative Bacteria))
   no enzyme is linked to this step in the database
2. glycerol + ATP => H+ + sn-glycerol 3-phosphate + ADP (EC 2.7.1.30; GLYCEROL-KIN-RXN)
   enzyme: glycerol kinase, encoded by OPUNC04G24830
3. an electron-transfer quinone + sn-glycerol 3-phosphate [in] => an electron-transfer quinol + glycerone phosphate [in] (EC 1.1.5.3; RXN-15745; location: inner membrane (sensu Gram-negative Bacteria))
   no enzyme is linked to this step in the database

Genes (1): OPUNC04G24830
